Polypeptide chain elongation in Deinococcus irradiatisoli

Class: Protein biosynthesis. Proteins placed by automatic annotation (unreviewed entries).

Other members. Genes: efp (DKM44_11220, A0A2Z3JQN5)
